MapMan bin: Multi-process regulation > UPR (Unfolded Protein Response) signalling > S1P/S2P-bZIP17/28 pathway > transcription factor protease (S2P)
Species: Zea mays
Database: MapMan bin assignment (MapMan store resource 537)
Identifier: 27.11.2.2
Parent bin: Multi-process regulation > UPR (Unfolded Protein Response) signalling > S1P/S2P-bZIP17/28 pathway

Genes assigned to this bin (1):
- LOC100272369 (Peptidase M50 family protein)
